One subsystem of Minicystis-rosea (paromita98/RECONSTRUCTION-OF-GENOME-SCALE-METABOLIC-MODEL), a genome-scale metabolic model of Minicystis rosea: 3 reactions.

reaction | equation | compartment | EC | gene rule | PMID
2-methyl-4-amino-5-hydroxymethylpyrimidine-diphosphate:4-methyl-5-(2-phosphoethyl)-thiazole 2-methyl-4-aminopyridine-5-methenyltransferase | 4-Methyl-5--2-phosphoethyl-thiazole + 4-Amino-2-methyl-5-diphosphomethylpyrimidine → PPi + Thiamine phosphate | cytosol | 2.5.1.3 | - | -
ATP:thiamin-phosphate phosphotransferase | H+ + ATP + Thiamine phosphate → TPP + ADP | cytosol | 2.7.4.16 | - | -
thiamine-phosphate diphosphorylase | H+ + 4-Amino-2-methyl-5-diphosphomethylpyrimidine + 2-(2-Carboxy-4-methylthiazol-5-yl)ethyl phosphate → CO2 + PPi + Thiamine phosphate | cytosol | 2.5.1.3 | - | -

Subsystem: thiamine diphosphate biosynthesis II (Bacillus)